A KEGG organism pathway
Organism: Halobaculum rubrum (Prokaryotes > Archaea > Methanobacteriota > Halobaculum)
Genes are placed on KEGG's reference pathway by orthology. The organism may not use every step.

Reactions:
* UDP-glucose => UDP-glucuronate. UDP-glucose + H2O + 2 NAD+ <=> UDP-glucuronate + 2 NADH + 2 H+ (R00286, EC 1.1.1.22). Catalysed by UDPglucose 6-dehydrogenase: K6T25_01935.
* D-Glucuronolactone <=> D-Glucarate. D-Glucuronolactone + NAD+ + 2 H2O <=> D-Glucarate + NADH + H+ (R02957, EC 1.2.1.3). Catalysed by aldehyde dehydrogenase (NAD+): K6T25_05835.
* 2,5-Dioxopentanoate <=> 2-Oxoglutarate. 2,5-Dioxopentanoate + NADP+ + H2O <=> 2-Oxoglutarate + NADPH + H+ (R00264, EC 1.2.1.3). Catalysed by aldehyde dehydrogenase (NAD+): K6T25_05835.

This pathway is Ascorbate and aldarate metabolism - Halobaculum rubrum.
KEGG pathway hrm00053
Class: Metabolism > Carbohydrate metabolism
